Sucrose metabolism in Paenibacillus endophyticus

Class: Glycan biosynthesis. Proteins placed by automatic annotation (unreviewed entries).

Other members. Genes: FHS16_003965 (A0A7W5CA36), FHS16_004249 (A0A7W5CAH9)
